Pathway: Virion - Human immunodeficiency virus - Anarhichas minor (spotted wolffish)
KEGG pathway amir03260
Organism: Anarhichas minor (spotted wolffish) (Eukaryotes > Animals > Fishes > other Teleostei)
Genes are placed on KEGG's reference pathway by orthology. The organism may not use every step.
Only part of this genome's gene assignments is listed here.
Class: Genetic Information Processing > Information processing in viruses

Genes:
  142956467: C-X-C chemokine receptor type 4 [K04189]
  cxcr4b (142969455): C-X-C chemokine receptor type 4 [K04189]
